Propanoate metabolism - Pandoraea pnomenusa RB38
KEGG pathway ppno00640
Organism: Pandoraea pnomenusa RB38 (Prokaryotes > Bacteria > Betaproteobacteria > Pandoraea)
Derived from the reference map by orthology, which does not show that the pathway is active here.
Class: Metabolism > Carbohydrate metabolism

Methylcitrate cycle (module M00982, complete in this genome)
1. Oxaloacetate + Propanoyl-CoA <=> 2-Methylcitrate. 2-Methylcitrate + CoA <=> Propanoyl-CoA + Oxaloacetate + H2O (R00931, EC 2.3.3.5). Catalysed by 2-methylcitrate synthase: DA70_01065.
2. 2-Methylcitrate => 2-Methyl-trans-aconitate. 2-Methylcitrate <=> 2-Methyl-trans-aconitate + H2O (R11263, EC 4.2.1.117). Catalysed by 2-methylcitrate dehydratase (2-methyl-trans-aconitate forming): DA70_01070.
3. 2-Methyl-trans-aconitate <=> (Z)-But-2-ene-1,2,3-tricarboxylate (R11264, EC 5.3.3.-). Catalysed by 2-methylaconitate isomerase: DA70_01075.
- Alternative to steps 2-3: 2-Methylcitrate => (Z)-But-2-ene-1,2,3-tricarboxylate. 2-Methylcitrate <=> (Z)-But-2-ene-1,2,3-tricarboxylate + H2O (R04424, EC 4.2.1.79). Catalysed by 2-methylcitrate dehydratase: prpD (DA70_01080).
4. (Z)-But-2-ene-1,2,3-tricarboxylate <=> (2S,3R)-3-Hydroxybutane-1,2,3-tricarboxylate. (2S,3R)-3-Hydroxybutane-1,2,3-tricarboxylate <=> (Z)-But-2-ene-1,2,3-tricarboxylate + H2O (R04425, EC 4.2.1.99). Catalysed by aconitate hydratase 2 / 2-methylisocitrate dehydratase: DA70_01410; aconitate hydratase A / 2-methylisocitrate dehydratase: acnA (DA70_06820).
5. (2S,3R)-3-Hydroxybutane-1,2,3-tricarboxylate <=> Succinate. (2S,3R)-3-Hydroxybutane-1,2,3-tricarboxylate <=> Pyruvate + Succinate (R00409, EC 4.1.3.30). Catalysed by isocitrate/methylisocitrate lyase: DA70_05445; methylisocitrate lyase: prpB (DA70_01060).
6. Succinate => Fumarate. Quinone + Succinate <=> Hydroquinone + Fumarate (R02164, EC 1.3.5.1). Catalysed by succinate dehydrogenase flavoprotein subunit: DA70_06790; succinate dehydrogenase iron-sulfur subunit: sdhB (DA70_06785); succinate dehydrogenase cytochrome b subunit: DA70_06800; succinate dehydrogenase membrane anchor subunit: DA70_06795.
7. Fumarate => (S)-Malate. (S)-Malate <=> Fumarate + H2O (R01082, EC 4.2.1.2). Catalysed by fumarate hydratase, class I: DA70_11870; fumarate hydratase, class II: DA70_16490.
8. (S)-Malate => Oxaloacetate. (S)-Malate + NAD+ <=> Oxaloacetate + NADH + H+ (R00342, EC 1.1.1.37). Catalysed by malate dehydrogenase: DA70_06810.

Further reactions
- Propenoyl-CoA <=> 3-Hydroxypropionyl-CoA. 3-Hydroxypropionyl-CoA <=> Propenoyl-CoA + H2O (R03045, EC 4.2.1.17). Catalysed by enoyl-CoA hydratase: DA70_18870.
- 3-Oxopropanoate => Acetyl-CoA. 3-Oxopropanoate + CoA + NAD+ <=> Acetyl-CoA + CO2 + NADH + H+ (R00705, EC 1.2.1.18, 1.2.1.27). Catalysed by malonate-semialdehyde dehydrogenase (acetylating) / methylmalonate-semialdehyde dehydrogenase: DA70_14855, DA70_16505, DA70_20090.
- 3-Oxopropanoate => Acetyl-CoA. 3-Oxopropanoate + CoA + NADP+ <=> Acetyl-CoA + CO2 + NADPH + H+ (R00706, EC 1.2.1.18). Catalysed by malonate-semialdehyde dehydrogenase (acetylating) / methylmalonate-semialdehyde dehydrogenase: DA70_14855, DA70_16505, DA70_20090.
- Propanoyl-CoA <=> Propionyladenylate. Propionyladenylate + CoA <=> AMP + Propanoyl-CoA (R00926, EC 6.2.1.1, 6.2.1.17). Catalysed by acetyl-CoA synthetase: DA70_01485, DA70_02195, DA70_08655, DA70_11855; propionyl-CoA synthetase: prpE (DA70_00010), prpE (DA70_22415).
- Propionyladenylate <=> Propanoate. ATP + Propanoate <=> Diphosphate + Propionyladenylate (R01354, EC 6.2.1.1, 6.2.1.17). Catalysed by acetyl-CoA synthetase: DA70_01485, DA70_02195, DA70_08655, DA70_11855; propionyl-CoA synthetase: prpE.
- Propanoyl phosphate <=> Propanoyl-CoA. Propanoyl-CoA + Orthophosphate <=> Propanoyl phosphate + CoA (R00921, EC 2.3.1.8). Catalysed by phosphate acetyltransferase: DA70_12770.
- Enzyme N6-(dihydrolipoyl)lysine => Enzyme N6-(lipoyl)lysine. Enzyme N6-(dihydrolipoyl)lysine + NAD+ <=> Enzyme N6-(lipoyl)lysine + NADH + H+ (R07618, EC 1.8.1.4). Catalysed by dihydrolipoyl dehydrogenase: DA70_02270, DA70_06275.
- Propenoyl-CoA => Propanoyl-CoA. Propanoyl-CoA + NADP+ <=> Propenoyl-CoA + NADPH + H+ (R00919, EC 1.3.1.-). Catalysed by acrylyl-CoA reductase (NADPH): DA70_04735.
- 3-Oxopropanoate <=> beta-Alanine. L-Alanine + 3-Oxopropanoate <=> Pyruvate + beta-Alanine (R00907, EC 2.6.1.18). Catalysed by beta-alanine--pyruvate transaminase: DA70_14860.
- beta-Alanine <=> 3-Oxopropanoate. beta-Alanine + 2-Oxoglutarate <=> 3-Oxopropanoate + L-Glutamate (R00908, EC 2.6.1.19). Catalysed by 4-aminobutyrate aminotransferase: DA70_09125.
- Acetyl-CoA => Malonyl-CoA. ATP + Acetyl-CoA + HCO3- <=> ADP + Orthophosphate + Malonyl-CoA (R00742, EC 6.4.1.2). Catalysed by acetyl-CoA carboxylase, biotin carboxylase subunit: DA70_18395, DA70_19245; acetyl-CoA carboxylase carboxyl transferase subunit alpha: DA70_06610; acetyl-CoA carboxylase carboxyl transferase subunit beta: DA70_06715; acetyl-CoA carboxylase biotin carboxyl carrier protein: DA70_19250.
- Malonyl-CoA => Acetyl-CoA. Malonyl-CoA <=> Acetyl-CoA + CO2 (R00233, EC 4.1.1.9). Catalysed by malonyl-CoA decarboxylase: DA70_10280.
- (S)-Methylmalonate semialdehyde => Propanoyl-CoA. (S)-Methylmalonate semialdehyde + CoA + NAD+ <=> Propanoyl-CoA + CO2 + NADH + H+ (R00935, EC 1.2.1.27). Catalysed by malonate-semialdehyde dehydrogenase (acetylating) / methylmalonate-semialdehyde dehydrogenase: DA70_14855, DA70_16505, DA70_20090.
- Succinate <=> Succinyl-CoA. ATP + Succinate + CoA <=> ADP + Orthophosphate + Succinyl-CoA (R00405, EC 6.2.1.5). Catalysed by succinyl-CoA synthetase alpha subunit: DA70_19775; succinyl-CoA synthetase beta subunit: sucC (DA70_19770).
- 2-Hydroxybutanoic acid <=> 2-Oxobutanoate. 2-Hydroxybutanoic acid + NAD+ <=> 2-Oxobutanoate + NADH + H+ (R01000, EC 1.1.1.27). Catalysed by L-lactate dehydrogenase: DA70_04845.
- Glycerone phosphate => Methylglyoxal. Glycerone phosphate <=> Methylglyoxal + Orthophosphate (R01016, EC 4.2.3.3). Catalysed by methylglyoxal synthase: DA70_21920.

Modules complete in this genome
- Methylcitrate cycle (M00982)
